A KEGG organism pathway
Organism: Glarea lozoyensis (Eukaryotes > Fungi > Ascomycetes > Leotiomycetes)
The steps and any description are KEGG's general ones. This genome's genes are matched to them by orthology.

## Genes
GLAREA_12810: hypothetical protein [K18723]
GLAREA_03187: P-loop containing nucleoside triphosphate hydrolase [K18655; EC 5.6.2.7]
GLAREA_03678: WD40 repeat-like protein [K14298]
GLAREA_10189: WD40 repeat-like protein [K14298]
GLAREA_06929: C-terminal autoproteolytic of nucleoporin nup98 [K14297]
GLAREA_05600: RNI-like protein [K14319]
GLAREA_09007: UBC-like protein [K10577]
GLAREA_00055: WD40 repeat-like protein [K14004]
GLAREA_02792: hypothetical protein [K14301]
GLAREA_10236: Nucleoporin [K14300]
GLAREA_02003: WD40 repeat-like protein [K14299]
GLAREA_05352: hypothetical protein [K25129]
GLAREA_00324: hypothetical protein [K14306]
GLAREA_09626: hypothetical protein [K14307]
GLAREA_05180: hypothetical protein [K14308]
GLAREA_11293: hypothetical protein [K14310]
GLAREA_07712: hypothetical protein [K14311]
GLAREA_12526: hypothetical protein [K14312]
GLAREA_03056: hypothetical protein [K14309]
GLAREA_08986: nuclear envelope protein [K14315]
GLAREA_12407: hypothetical protein [K18725]
GLAREA_06125: hypothetical protein [K20724]
GLAREA_04554: Spectrin repeat-containing protein [K09291]
GLAREA_06650: ARM repeat-containing protein [K15042]
GLAREA_02305: ARM repeat-containing protein [K14293]
GLAREA_05448: ARM repeat-containing protein [K18752]
GLAREA_12600: ARM repeat-containing protein [K15436]
GLAREA_01471: ARM repeat-containing protein [K20221]
GLAREA_05237: ARM repeat-containing protein [K20222]
GLAREA_09119: ARM repeat-containing protein [K20223]
GLAREA_10612: ARM repeat-containing protein [K20224]
GLAREA_08446: ARM repeat-containing protein [K25201]
GLAREA_00610: ARM repeat-containing protein [K14290]
GLAREA_06912: ARM repeat-containing protein [K18423]
GLAREA_10811: ARM repeat-containing protein [K14288]
GLAREA_10125: ARM repeat-containing protein [K14289]
GLAREA_07773: P-loop containing nucleoside triphosphate hydrolase [K07936]
GLAREA_02407: P-loop containing nucleoside triphosphate hydrolase [K03231]
GLAREA_07121: ARM repeat-containing protein [K12882]
GLAREA_04756: RNA-binding, RBD [K12883]
GLAREA_05103: hypothetical protein [K07562]
GLAREA_08528: RNA-binding, RBD [K12876]
GLAREA_08842: Mago nashi protein [K12877]
GLAREA_10933: P-loop containing nucleoside triphosphate hydrolase [K13025; EC 5.6.2.7]
GLAREA_08918: hypothetical protein [K14324]
GLAREA_01589: RNA-binding, RBD [K12881]
GLAREA_01739: RNA-binding, RBD [K12881]
GLAREA_10435: P-loop containing nucleoside triphosphate hydrolase [K14326; EC 5.6.2.5, 5.6.2.3]
GLAREA_01731: ARM repeat-containing protein [K14327]
GLAREA_02519: RNA-binding, RBD [K14328]
GLAREA_00771: NTF2-like protein [K14284]
GLAREA_07444: NTF2-like protein [K14285]
GLAREA_01443: P-loop containing nucleoside triphosphate hydrolase [K12812; EC 5.6.2.7]
GLAREA_05393: PWI [K13171]
GLAREA_02098: Pym, N-terminal [K14294]
GLAREA_00896: P-loop containing nucleoside triphosphate hydrolase [K12878]
GLAREA_11780: hypothetical protein [K12879]
GLAREA_00439: hypothetical protein [K13174]
GLAREA_12317: WD40 repeat-like protein [K12880]

Name of this pathway: Nucleocytoplasmic transport - Glarea lozoyensis
KEGG pathway glz03013
Class: Genetic Information Processing > Translation

The exchange of molecules between the nucleus and cytoplasm is mediated through nuclear pore complexes (NPCs) embedded in the nuclear envelope. The NPC is composed of highly conserved, distinct structural modules: the inner pore ring, the cytoplasmic and nuclear rings as well as the cytoplasmic filaments and the nuclear basket. Nuclear transport receptors (e.g. importins and exportins) mediate translocation of cargos through the NPC. Cargo proteins harbouring a nuclear export signal (NES) bind to exportins and Ran-GTP to form an export complex in the nucleoplasm. Nuclear export of bulk mRNA is provided by the non-karyopherin transport proteins TAP-p15 in a Ran-GTP-independent manner. Several EJC factors are known to function in mRNA export.
